Pathway: Ribosome - Cellulomonas gilvus
KEGG pathway cga03010
Organism: Cellulomonas gilvus (Prokaryotes > Bacteria > Actinomycetota > Cellulomonas)
Genes are placed on KEGG's reference pathway by orthology. The organism may not use every step.
Only part of this genome's gene assignments is listed here.
Class: Genetic Information Processing > Translation

## Genes
* Celgi_0826: ribosomal protein L14 [K02874]
* Celgi_0823: ribosomal protein L16 [K02878]
* Celgi_0832: ribosomal protein L18 [K02881]
* Celgi_1178: ribosomal protein L27 [K02899]
* Celgi_3209: ribosomal protein L34 [K02914]
* Celgi_0551: ribosomal protein L36 [K02919]
* Celgi_0840: ribosomal protein L36 [K02919]
* Celgi_1624: RNA binding S1 domain protein [K02945]
* Celgi_0800: ribosomal protein S12 [K02950]
* Celgi_0830: ribosomal protein S8 [K02994]
